A KEGG organism pathway
Organism: Mus musculus (house mouse) (Eukaryotes > Animals > Mammals > Rodents)

## Reactions
  beta-Carotene => Retinal. beta-Carotene + Oxygen <=> 2 Retinal (R00032, EC 1.13.11.63). Catalysed by beta-carotene 15,15'-dioxygenase: Bco1 (63857).
  Retinal => Retinoate. Retinal + NAD+ + H2O <=> Retinoate + NADH + H+ (R02123, EC 1.2.1.36). Catalysed by retinal dehydrogenase: Aldh1a1 (11668), Aldh1a2 (19378), Aldh1a7 (26358), Aldh1a3 (56847).
  Retinoate => all-trans-Retinoyl-beta-glucuronide. Retinoate + UDP-glucuronate <=> all-trans-Retinoyl-beta-glucuronide + UDP (R02902, EC 2.4.1.17). Catalysed by glucuronosyltransferase: Ugt2b38 (100559), Ugt2b34 (100727), Ugt2b37 (112417), Ugt1a2 (22236), Ugt2b5 (22238), Ugt2b36 (231396), Ugt2b35 (243085), Ugt1a10 (394430), Ugt1a7c (394432), Ugt1a5 (394433), Ugt1a9 (394434), Ugt1a6b (394435), Ugt1a1 (394436), Ugt2a2 (552899), Ugt1a8 (613123), Ugt2b1 (71773), Ugt2a3 (72094), Ugt2a1 (94215), Ugt1a6a (94284).
  Retinoate => all-trans-18-Hydroxyretinoic acid. Retinoate + [Reduced NADPH---hemoprotein reductase] + Oxygen <=> all-trans-18-Hydroxyretinoic acid + [Oxidized NADPH---hemoprotein reductase] + H2O (R08390, EC 1.14.14.1, 1.14.14.-). Catalysed by cytochrome P450 family 1 subfamily A1: Cyp1a1 (13076); cytochrome P450 family 2 subfamily A: Cyp2a12 (13085), Cyp2a4 (13086), Cyp2a5 (13087), Cyp2a22 (233005); cytochrome P450 family 2 subfamily B: Cyp2b10 (13088), Cyp2b13 (13089), Cyp2b19 (13090), Cyp2b9 (13094), Cyp2b23 (243881); cytochrome P450 family 2 subfamily C: Cyp2c69 (100043108), Cyp2c50 (107141), Cyp2c29 (13095), Cyp2c37 (13096), Cyp2c38 (13097), Cyp2c39 (13098), Cyp2c40 (13099), Cyp2c70 (226105), Cyp2c23 (226143), Cyp2c54 (404195), Cyp2c68 (433247), Cyp2c67 (545288), Cyp2c66 (69888), Cyp2c55 (72082), Cyp2c65 (72303); cytochrome P450 family 3 subfamily A: Cyp3a41b (100041375), Cyp3a59 (100041449), Cyp3a11 (13112), Cyp3a13 (13113), Cyp3a16 (13114), Cyp3a44 (337924), Cyp3a41a (53973), Cyp3a25 (56388), Cyp3a57 (622127); long-chain fatty acid omega-monooxygenase: Cyp4a32 (100040843), Cyp4a10 (13117), Cyp4a12b (13118), Cyp4a14 (13119), Cyp4a29 (230639), Cyp4a12a (277753), Cyp4a30b (435802), Cyp4a31 (666168); cytochrome P450 family 26 subfamily A: Cyp26a1 (13082); cytochrome P450 family 26 subfamily B: Cyp26b1 (232174); cytochrome P450 family 26 subfamily C: Cyp26c1 (546726).
  Retinoate => all-trans-5,6-Epoxyretinoic acid. Retinoate + NADPH + H+ + Oxygen <=> all-trans-5,6-Epoxyretinoic acid + NADP+ + H2O (R08391, EC 1.14.14.1). Catalysed by cytochrome P450 family 2 subfamily A: Cyp2a12, Cyp2a4, Cyp2a5, Cyp2a22; cytochrome P450 family 2 subfamily B: Cyp2b10, Cyp2b13, Cyp2b19, Cyp2b9, Cyp2b23; cytochrome P450 family 2 subfamily S1: Cyp2s1 (74134); cytochrome P450 family 3 subfamily A: Cyp3a41b, Cyp3a59, Cyp3a11, Cyp3a13, Cyp3a16, Cyp3a44, Cyp3a41a, Cyp3a25, Cyp3a57.
  Retinoate => all-trans-4-Hydroxyretinoic acid. Retinoate + [Reduced NADPH---hemoprotein reductase] + Oxygen <=> all-trans-4-Hydroxyretinoic acid + [Oxidized NADPH---hemoprotein reductase] + H2O (R08392, EC 1.14.14.1, 1.14.14.-). Catalysed by cytochrome P450 family 1 subfamily A1: Cyp1a1; cytochrome P450 family 1 subfamily A2: Cyp1a2 (13077); cytochrome P450 family 2 subfamily A: Cyp2a12, Cyp2a4, Cyp2a5, Cyp2a22; cytochrome P450 family 2 subfamily B: Cyp2b10, Cyp2b13, Cyp2b19, Cyp2b9, Cyp2b23; cytochrome P450 family 2 subfamily C: Cyp2c69, Cyp2c50, Cyp2c29, Cyp2c37, Cyp2c38, Cyp2c39, Cyp2c40, Cyp2c70, Cyp2c23, Cyp2c54, Cyp2c68, Cyp2c67, Cyp2c66, Cyp2c55, Cyp2c65; cytochrome P450 family 2 subfamily S1: Cyp2s1; cytochrome P450 family 2 subfamily W1: Cyp2w1 (545817); cytochrome P450 family 3 subfamily A: Cyp3a41b, Cyp3a59, Cyp3a11, Cyp3a13, Cyp3a16, Cyp3a44, Cyp3a41a, Cyp3a25, Cyp3a57; cytochrome P450 family 26 subfamily A: Cyp26a1; cytochrome P450 family 26 subfamily B: Cyp26b1; cytochrome P450 family 26 subfamily C: Cyp26c1.
  Retinal => Retinoate. Retinal + Oxygen + H2O <=> Retinoate + Hydrogen peroxide (R02125, EC 1.2.3.1). Catalysed by aldehyde oxidase: Aox1 (11761), Aox2 (213043), Aox3 (71724), Aox4 (71872).
  11-cis-Retinal <=> 11-cis-Retinol. 11-cis-Retinol + NAD+ <=> 11-cis-Retinal + NADH + H+ (R03048, EC 1.1.1.315, 1.1.1.-). Catalysed by 11-cis-retinol dehydrogenase / 3alpha-hydroxysteroid dehydrogenase: Rdh5 (19682); retinol dehydrogenase 10: Rdh10 (98711).
  11-cis-Retinol => 11-cis-Retinyl palmitate. Palmitoyl-CoA + 11-cis-Retinol <=> CoA + 11-cis-Retinyl palmitate (R08381, EC 2.3.1.76). Catalysed by diacylglycerol O-acyltransferase 1: Dgat1 (13350).
  11-cis-Retinol => 11-cis-Retinyl palmitate. Palmitoylphosphatidylcholine + 11-cis-Retinol <=> 11-cis-Retinyl palmitate + 2-Acyl-sn-glycero-3-phosphocholine (R08389, EC 2.3.1.135). Catalysed by phosphatidylcholine-retinol O-acyltransferase: Lrat (79235).
  11-cis-Retinal <=> 11-cis-Retinol. 11-cis-Retinol + NADP+ <=> 11-cis-Retinal + NADPH + H+ (R08380, EC 1.1.1.-). Catalysed by retinol dehydrogenase 10: Rdh10; retinol dehydrogenase 11: Rdh11 (17252).
  9-cis-Retinol <=> 9-cis-Retinal. 9-cis-Retinol + NAD+ <=> 9-cis-Retinal + NADH + H+ (R08382, EC 1.1.1.315). Catalysed by 11-cis-retinol dehydrogenase / 3alpha-hydroxysteroid dehydrogenase: Rdh5.
  9-cis-Retinal => 9-cis-Retinoic acid. 9-cis-Retinal + Oxygen + H2O <=> 9-cis-Retinoic acid + Hydrogen peroxide (R08384, EC 1.2.3.1). Catalysed by aldehyde oxidase: Aox1, Aox2, Aox3, Aox4.
  9-cis-Retinal => 9-cis-Retinoic acid. 9-cis-Retinal + NAD+ + H2O <=> 9-cis-Retinoic acid + NADH + H+ (R08385, EC 1.2.1.36). Catalysed by retinal dehydrogenase: Aldh1a1, Aldh1a2, Aldh1a7, Aldh1a3.
  9-cis-Retinol <=> 9-cis-Retinal. 9-cis-Retinol + NADP+ <=> 9-cis-Retinal + NADPH + H+ (R08383, EC 1.1.1.-). Catalysed by dehydrogenase/reductase SDR family member 4: Dhrs4 (28200); retinol dehydrogenase 11: Rdh11; retinol dehydrogenase 12: Rdh12 (77974).
  Retinol <=> Retinal. Retinol + NAD+ <=> Retinal + NADH + H+ (R02124, EC 1.1.1.1, 1.1.1.105). Catalysed by S-(hydroxymethyl)glutathione dehydrogenase / alcohol dehydrogenase: Adh5 (11532); retinol dehydrogenase / 3alpha-hydroxysteroid dehydrogenase: Dhrs9 (241452); retinol dehydrogenase 16: Rdh9 (103142), Rdh1 (107605), Rdh16 (19683), Rdh19 (216453), Rdh16f2 (216454), Rdh7 (54150); 17beta-estradiol 17-dehydrogenase / all-trans-retinol dehydrogenase (NAD+) / 3alpha(17beta)-hydroxysteroid dehydrogenase (NAD+): Hsd17b6 (27400); alcohol dehydrogenase 1/7: Adh1 (11522), Adh7 (11529); alcohol dehydrogenase 4: Adh4 (26876); all-trans-retinol dehydrogenase (NAD+): Sdr16c5 (242285); dehydrogenase/reductase SDR family member 7C: Dhrs7c (68460).
  Retinol => Retinyl ester. Acyl-CoA + Retinol <=> CoA + Retinyl ester (R02366, EC 2.3.1.76). Catalysed by diacylglycerol O-acyltransferase 1: Dgat1; diacylglycerol O-acyltransferase 2-like protein 4: Awat2 (245532).
  Retinol <=> Retinyl palmitate. Palmitoyl-CoA + Retinol <=> CoA + Retinyl palmitate (R02367, EC 2.3.1.76). Catalysed by diacylglycerol O-acyltransferase 1: Dgat1; diacylglycerol O-acyltransferase 2-like protein 4: Awat2.
  Retinol => all-trans-13,14-Dihydroretinol. all-trans-13,14-Dihydroretinol + Acceptor <=> Retinol + Reduced acceptor (R07163, EC 1.3.99.23). Catalysed by all-trans-retinol 13,14-reductase: Retsat (67442).
  Retinol <=> Retinal. Retinol + NADP+ <=> Retinal + NADPH + H+ (R08379, EC 1.1.1.300, 1.1.1.-). Catalysed by short-chain dehydrogenase/reductase 3: Dhrs3 (20148); dehydrogenase/reductase SDR family member 4: Dhrs4; retinol dehydrogenase 8: Rdh8 (235033); retinol dehydrogenase 10: Rdh10; retinol dehydrogenase 11: Rdh11; retinol dehydrogenase 12: Rdh12; retinol dehydrogenase 13: Rdh13 (108841).
  Retinol => Retinyl ester. Phosphatidylcholine + Retinol <=> 2-Acyl-sn-glycero-3-phosphocholine + Retinyl ester (R08387, EC 2.3.1.135). Catalysed by phosphatidylcholine-retinol O-acyltransferase: Lrat.
  Retinyl ester => 11-cis-Retinol. Retinyl ester + H2O <=> 11-cis-Retinol + Fatty acid (R08388, EC 3.1.1.64). Catalysed by retinoid isomerohydrolase / lutein isomerase: Rpe65 (19892).

## Compounds on the reference map, across all species
Retinal; Retinol; Retinoate; Rhodopsin; 11-cis-Retinol; Retinyl ester; beta-Carotene; 11-cis-Retinal; Retinyl palmitate; 11-cis-Retinyl palmitate; Bathorhodopsin; Lumirhodopsin; Metarhodopsin; Iodopsin; all-trans-Retinoyl-beta-glucuronide; all-trans-13,14-Dihydroretinol; 9-cis-Retinoic acid; all-trans-4-Hydroxyretinoic acid; all-trans-4-Oxoretinoic acid; all-trans-18-Hydroxyretinoic acid; all-trans-5,6-Epoxyretinoic acid; 9-cis-Retinal; 9-cis-Retinol; 4-Oxoretinol; all-trans-3,4-Didehydroretinol

The pathway described above: Retinol metabolism - Mus musculus (house mouse)
KEGG pathway mmu00830
Class: Metabolism > Metabolism of cofactors and vitamins

## References
  Travis GH et al. Diseases caused by defects in the visual cycle: retinoids as potential therapeutic agents. Annu Rev Pharmacol Toxicol 47:469-512 (2007) doi:10.1146/annurev.pharmtox.47.120505.105225
  Muniz A et al. A novel cone visual cycle in the cone-dominated retina. Exp Eye Res 85:175-84 (2007) doi:10.1016/j.exer.2007.05.003
  Marill J et al. Identification of human cytochrome P450s involved in the formation of all-trans-retinoic acid principal metabolites. Mol Pharmacol 58:1341-8 (2000) doi:10.1124/mol.58.6.1341
  Nezzar H et al. Molecular and metabolic retinoid pathways in the human ocular surface. Mol Vis 13:1641-50 (2007)
  Blomhoff R and Blomhoff HK. Overview of retinoid metabolism and function. J Neurobiol 66:606-30 (2006) doi:10.1002/neu.20242
  Liden M and Eriksson U. Understanding retinol metabolism: structure and function of retinol dehydrogenases. J Biol Chem 281:13001-4 (2006) doi:10.1074/jbc.R500027200
